# Q0IQK7
Organism: Oryza sativa Japonica Group

Receptors in cell-cell communication lists:
CAM2 (Calmodulin-2): listed by PlantPhoneDB; from orthologs
Os01g0814100: listed by PlantPhoneDB; from orthologs
Q6AVM8: listed by PlantPhoneDB; from orthologs